2817478.3 (emmamglass/ProbioticsAndWomensHealth): D-Glutamine and D-glutamate metabolism
Organism: Bacillus hominis
4 reactions and 6 genes.
The model file names no subsystems; reactions are grouped by the subsystem or pathway that their identifiers have in BiGG, VMH, KEGG or MetaCyc, so a group may be only a fragment of its pathway.
The model names genes by KEGG entries, such as bwe:BcerKBAB4_4518. These are probably homologs, not this organism's own genes.

1. UDP-N-acetylmuramate:L-alanine ligase (ADP-forming) (rxn02286_c), EC 6.3.2.8
   UDP-MurNAc + ATP + L-Alanine → UDP-N-acetylmuramoyl-L-alanine + ADP + Phosphate + H+  (cytosol)
   Genes: bwe:BcerKBAB4_4518

2. UDP-N-acetylmuramoyl-L-alanine:D-glutamate ligase(ADP-forming) (rxn02008_c), EC 6.3.2.9
   UDP-N-acetylmuramoyl-L-alanine + ATP + D-Glutamate → UDP-N-acetylmuramoyl-L-alanyl-D-glutamate + ADP + Phosphate + H+  (cytosol)
   Genes: bwe:BcerKBAB4_3739

3. D-Glutamine amidohydrolase (rxn01153_c), EC 3.5.1.2, 3.5.1.35, 3.5.1.38
   D-Glutamine + H2O → NH3 + D-Glutamate  (cytosol)
   Genes: ban:BA_0499 or hht:F506_08165

4. Glutamate Racemase (rxn00193_c), EC 5.1.1.3
   L-Glutamate ⇌ D-Glutamate  (cytosol)
   Genes: btc:CT43_CH0819 or bce:BC4496

Genes: bwe:BcerKBAB4_4518, ban:BA_0499, hht:F506_08165, btc:CT43_CH0819, bce:BC4496, bwe:BcerKBAB4_3739